Protein homeostasis > ubiquitin-proteasome system > membrane-associated protein degradation > ER-associated protein degradation (ERAD) > substrate extraction > membrane protein retrotranslocase (DFM1)
Brachypodium distachyon, MapMan bin assignment (PLAZA 5.0)

Identifier: 19.2.4.2.2.2
Parent bin: Protein homeostasis > ubiquitin-proteasome system > membrane-associated protein degradation > ER-associated protein degradation (ERAD) > substrate extraction

Genes assigned to this bin (2):
- LOC100831846 (derlin-1)
- LOC100834672 (derlin-2.1)
